N(7)-methylguanine-tRNA biosynthesis in Sporomusa ovata

Class: tRNA modification. Proteins placed by automatic annotation (unreviewed entries).

Member: tRNA (guanine(46)-N(7))-methyltransferase (EC 2.1.1.33). Genes: trmB (SpAn4DRAFT_2596, A0A0U1L374)
  guanosine(46) in tRNA + S-adenosyl-L-methionine = N(7)-methylguanosine(46) in tRNA + S-adenosyl-L-homocysteine [RHEA:42708]
